EMBL GEMs Maribius pelagius DSM 26893: Exchange and demand reactions
Organism: Maribius pelagius DSM 26893
144 reactions.

Boundary reactions, extracellular space, both ways: D-Glucose; H2O; 2',3'-Cyclic AMP; 2',3'-Cyclic CMP; 2',3'-Cyclic GMP; 2',3'-Cyclic UMP; 2-Dehydro-D-gluconate; H+; 2-Phosphoglycolate; L-Leucine; 3'-AMP; 3'-cmp; 3'-GMP; 3 Hydroxyphenylacetic acid; 3'-UMP; 4-Aminobenzoate; 4-Hydroxybenzaldehyde; L-Alanine; Chloride; 5-Methylthio-D-ribose; Dextrin; Acetoacetate; Acetaldehyde; Acetate; Choline; Phosphate; Ammonium; L-Malate; L-Asparagine; D-Alanine; L-Glutamine; Glycine; L-Serine; L-Threonine; L-Arginine; Maltose; N-Acetyl-D-glucosamine(anhydrous)N-Acetylmuramic acid; D Arabinose; Fe3+; L-Lysine; Ornithine; L-Aspartate; Potassium; Methanol; Butanesulfonate; Butyrate (n-C4:0); Benzaldehyde; Benzoate; Calcium; Choline sulfate; Citrate; Magnesium; Mn2+; Co2+; Zinc; Succinate; Formate; Oxalate; CO2; Cu2+; Cu+; O2; L-Glutamate; Cytidine; Decanoate (n-C10:0); Deoxyribose; D-Serine; 1-deoxy-D-xylulose; D-Galacturonate; Ethanolamine; Ethanesulfonate; Ethanol; H2; Fe2+; Enterochelin; Fe-enterobactin; Formamide; D-Fructose; D-Galactonate; D Galactarate; D-Galactarate; Galactitol; D-Gluconate; D-Glucuronate; Glycine betaine; Glycerol; Guanosine; Guanine; Hydrogen sulfide; Hexanesulfonate; 4-Hydroxyphenylacetate; Hypoxanthine; Taurine; Isobutyrate; L-Isoleucine; Myo-Inositol; Isethionic acid; KDO(2)-lipid IV(A); Lactose; KDO(2)-lipid (A); L-Lactate; D-Malate; Maltoheptaose; Melibiose; L-Methionine; Molybdate; Undecaprenyl diphosphate; Methanesulfonate; Nicotinate; Nitrite; Nitrate; Uridine; Octanoate (n-C8:0); Phthiocerol dimycocerosate A (Mtb); Propionate (n-C3:0); L-Prolinylglycine; Putrescine; Pyridoxine; Pyruvate; Sulfate; L-Valine; Raffinose; Ribitol; Spermidine; D-Ribose; Salmochelin-S4-Fe-III; Salmochelin-S4; Shikimate; Sulfite; Sulfur; Sucrose; Sulfoacetate; L-tartrate; Thiamin; Toluene; Trehalose; Thiosulfate; Undecaprenyl phosphate; D-Xylose.

Boundary reactions, cytosol, leaves the system: 5'-deoxyribose; Bis-molybdopterin guanine dinucleotide; Heme O; Lipoate (protein bound); Siroheme.